Organism: Tarenaya hassleriana
Source: MapMan bin assignment (PLAZA 5.0)

Phase (9):
THA.LOC104817643, THA.LOC104798404, THA.LOC104801321, THA.LOC104812344, THA.LOC104806805, THA.LOC104799066, THA.LOC104823133, THA.LOC104806319, THA.LOC104812982

Transfer phase (8):
THA.LOC104807660, THA.LOC104816627, THA.LOC104817910, THA.LOC104804183, THA.LOC104816877, THA.LOC104812897, THA.LOC104799745, THA.LOC104804331

Export (2):
THA.LOC104825832 THA.LOC104819154

MapMan bin: Coenzyme metabolism > iron-sulfur cluster assembly machinery > mitochondrial ISC system
Identifier: 7.11.2
Parent bin: Coenzyme metabolism > iron-sulfur cluster assembly machinery
Child terms with annotated genes: Coenzyme metabolism > iron-sulfur cluster assembly machinery > mitochondrial ISC system > assembly phase (9); Coenzyme metabolism > iron-sulfur cluster assembly machinery > mitochondrial ISC system > transfer phase (8); Coenzyme metabolism > iron-sulfur cluster assembly machinery > mitochondrial ISC system > export machinery (2)
